Cell cycle organisation > DNA replication > elongation > DNA polymerase delta complex > component POLD1
Erigeron canadensis, MapMan bin assignment (PLAZA 5.0)

Identifier: 13.2.3.2.1
Parent bin: Cell cycle organisation > DNA replication > elongation > DNA polymerase delta complex

Genes assigned to this bin (1):
- ECA233G2868
